Polypeptide chain elongation in Pseudidiomarina marina

Class: Protein biosynthesis. Proteins placed by automatic annotation (unreviewed entries).

Other members. Genes: efp (CWI76_10080, A0A432YEK9)
